Organism: Vanilla planifolia
Source: MapMan bin assignment (PLAZA 5.0)

Genes assigned to this bin (1):
- HPP92_008854

MapMan bin: Chromatin organisation > nucleosome remodeling > SWR1 chromatin remodeling complex > methylation reader component MBD9
Identifier: 12.4.4.6
Parent bin: Chromatin organisation > nucleosome remodeling > SWR1 chromatin remodeling complex
